Toluene degradation - Agrobacterium fabrum
KEGG pathway atu00623
Organism: Agrobacterium fabrum (Prokaryotes > Bacteria > Alphaproteobacteria > Agrobacterium)
The steps and any description are KEGG's general ones. This genome's genes are matched to them by orthology.
Class: Metabolism > Xenobiotics biodegradation and metabolism

Reactions
* Benzyl alcohol => Benzaldehyde. Benzyl alcohol + NAD+ <=> Benzaldehyde + NADH + H+ (R01763, EC 1.1.1.90). Catalysed by aryl-alcohol dehydrogenase: Atu5202.
* 3-Chloro-2-methyldienelactone => 3-Chloro-2-methylmaleylacetate. 3-Chloro-2-methyldienelactone + H2O <=> 3-Chloro-2-methylmaleylacetate (R09220, EC 3.1.1.45). Catalysed by carboxymethylenebutenolidase: dlhH (Atu0627).
* 2-Chloro-5-methyl-cis-dienelactone => 2-Chloro-5-methylmaleylacetate. 2-Chloro-5-methyl-cis-dienelactone + H2O <=> 2-Chloro-5-methylmaleylacetate (R09222, EC 3.1.1.45). Catalysed by carboxymethylenebutenolidase: dlhH.
